L-leucine biosynthesis in Ziziphus jujuba

Class: Amino-acid biosynthesis. Proteins placed by automatic annotation (unreviewed entries).

Sub-pathway: L-leucine from 3-methyl-2-oxobutanoate
Step 3 of 4: 3-isopropylmalate dehydrogenase (EC 1.1.1.85). Genes: LOC107408659 (A0A6P3Z2E4)
  (2R,3S)-3-isopropylmalate + NAD(+) = 4-methyl-2-oxopentanoate + CO2 + NADH [RHEA:32271]

Not placed at a step:
Other members. Genes: LOC107410287 (A0A6P3Z7K0), LOC107410237 (A0A6P3ZEG4)
